Organism: Calyptomena viridis. Proteins placed by automatic annotation (unreviewed entries).

Member: phosphatidylinositol-4,5-bisphosphate 3-kinase (EC 2.7.1.153); phosphatidylinositol 3-kinase (EC 2.7.1.137). Genes: Pik3cd (CALVIR_R05858, A0A851BXB9)
  a 1,2-diacyl-sn-glycero-3-phospho-(1D-myo-inositol-4,5-bisphosphate) + ATP = a 1,2-diacyl-sn-glycero-3-phospho-(1D-myo-inositol-3,4,5-trisphosphate) + ADP + H(+) [RHEA:21292]
  a 1,2-diacyl-sn-glycero-3-phospho-(1D-myo-inositol) + ATP = a 1,2-diacyl-sn-glycero-3-phospho-(1D-myo-inositol-3-phosphate) + ADP + H(+) [RHEA:12709]
  1-octadecanoyl-2-(5Z,8Z,11Z,14Z)-eicosatetraenoyl-sn-glycero-3-phospho-1D-myo-inositol 4,5-bisphosphate + ATP = 1-octadecanoyl-2-(5Z,8Z,11Z,14Z-eicosatetraenoyl)-sn-glycero-3-phospho-(1D-myo-inositol 3,4,5-triphosphate) + ADP + H(+) [RHEA:43396]
Member: phosphatidylinositol-4,5-bisphosphate 3-kinase (EC 2.7.1.153); non-specific serine/threonine protein kinase (EC 2.7.11.1); phosphatidylinositol 3-kinase (EC 2.7.1.137); phosphatidylinositol-4-phosphate 3-kinase (EC 2.7.1.154). Genes: Pik3cg (CALVIR_R00714, A0A851CVL3)
  a 1,2-diacyl-sn-glycero-3-phospho-(1D-myo-inositol-4,5-bisphosphate) + ATP = a 1,2-diacyl-sn-glycero-3-phospho-(1D-myo-inositol-3,4,5-trisphosphate) + ADP + H(+) [RHEA:21292]
  L-seryl-[protein] + ATP = O-phospho-L-seryl-[protein] + ADP + H(+) [RHEA:17989]
  a 1,2-diacyl-sn-glycero-3-phospho-(1D-myo-inositol) + ATP = a 1,2-diacyl-sn-glycero-3-phospho-(1D-myo-inositol-3-phosphate) + ADP + H(+) [RHEA:12709]
  a 1,2-diacyl-sn-glycero-3-phospho-(1D-myo-inositol 4-phosphate) + ATP = a 1,2-diacyl-sn-glycero-3-phospho-(1D-myo-inositol-3,4-bisphosphate) + ADP + H(+) [RHEA:18373]

Pathway: phosphatidylinositol phosphate biosynthesis (phospholipid metabolism) in Calyptomena viridis.
